Shewanella_hanedai_NWS_MAG_00004_testmultiplegenomes (TheMEMOLab/SalmonMicrobialGenomeAtlas_SMGA): Pantothenate and CoA biosynthesis
Organism: Shewanella hanedai
12 reactions and 10 genes.
The model file names no subsystems; reactions are grouped by the subsystem or pathway that their identifiers have in BiGG, VMH, KEGG or MetaCyc, so a group may be only a fragment of its pathway.

1. ATP dephospho CoA 3 phosphotransferase (R_rxn00100), EC 2.7.1.24
   ATP + Dephospho-CoA -> H+ + ADP + CoA  (cytosol)
   Genes: Shewanella_hanedai_NWS_MAG_00004__testmultiplegenomes.RAST.CDS.2136 or Shewanella_hanedai_NWS_MAG_00004__testmultiplegenomes.RAST.CDS.2079

2. Pantoate NADP plus 2 oxidoreductase (R_rxn01790), EC 1.1.1.169
   NADP+ + pant_R <-> H+ + NADPH + 2-Dehydropantoate  (cytosol)
   Genes: Shewanella_hanedai_NWS_MAG_00004__testmultiplegenomes.RAST.CDS.2700

3. 5 10 Methylenetetrahydrofolate 3 methyl 2 oxobutanoate hydroxymethyltransferase (R_rxn00912), EC 2.1.2.11
   H2O + 5,10-Methylenetetrahydrofolate + 3-Methyl-2-oxobutanoate <-> 5,6,7,8-Tetrahydrofolate + 2-Dehydropantoate  (cytosol)
   Genes: Shewanella_hanedai_NWS_MAG_00004__testmultiplegenomes.RAST.CDS.2111

4. ATP pantothenate 4 phosphotransferase (R_rxn02128), EC 2.7.1.33, 2.7.1.34
   ATP + Pantetheine -> H+ + ADP + Pantetheine 4'-phosphate  (cytosol)
   Genes: Shewanella_hanedai_NWS_MAG_00004__testmultiplegenomes.RAST.CDS.739

5. 2 3 Dihydroxy 3 methylbutanoate NADP plus oxidoreductase isomerizing (R_rxn02186), EC 1.1.1.86
   H+ + NADPH + alac_S <-> NADP+ + (R)-2,3-Dihydroxy-3-methylbutanoate  (cytosol)
   Genes: Shewanella_hanedai_NWS_MAG_00004__testmultiplegenomes.RAST.CDS.2578

6. 2 3 Dihydroxy 3 methylbutanoate hydro lyase (R_rxn00898), EC 4.2.1.9
   (R)-2,3-Dihydroxy-3-methylbutanoate -> H2O + 3-Methyl-2-oxobutanoate  (cytosol)
   Genes: Shewanella_hanedai_NWS_MAG_00004__testmultiplegenomes.RAST.CDS.2584

7. ATP pantothenate 4 phosphotransferase (R_rxn12510), EC 2.7.1.33
   ATP + pnto_R -> H+ + ADP + D-4'-Phosphopantothenate  (cytosol)
   Genes: Shewanella_hanedai_NWS_MAG_00004__testmultiplegenomes.RAST.CDS.739

8. 4 Phosphopantothenate L cysteine ligase (R_rxn09177), EC 6.3.2.5
   CTP + L-Cysteine + D-4'-Phosphopantothenate -> 2 H+ + Diphosphate + CMP + N-((R)-4-Phosphopantothenoyl)-L-cysteine  (cytosol)
   Genes: Shewanella_hanedai_NWS_MAG_00004__testmultiplegenomes.RAST.CDS.1504

9. N R 4 Phosphopantothenoyl L cysteine carboxy lyase (R_rxn02341), EC 4.1.1.36
   H+ + N-((R)-4-Phosphopantothenoyl)-L-cysteine -> CO2 + Pantetheine 4'-phosphate  (cytosol)
   Genes: Shewanella_hanedai_NWS_MAG_00004__testmultiplegenomes.RAST.CDS.1504

10. 4 Phosphopantothenate L cysteine ligase (R_rxn12512), EC 6.3.2.5, 6.3.2.51
   ATP + L-Cysteine + D-4'-Phosphopantothenate -> 2 H+ + Diphosphate + AMP + N-((R)-4-Phosphopantothenoyl)-L-cysteine  (cytosol)
   Genes: Shewanella_hanedai_NWS_MAG_00004__testmultiplegenomes.RAST.CDS.1504

11. Acyl carrier protein 4 pantetheine phosphohydrolase (R_rxn06022), EC 3.1.4.14
   H2O + ACP -> 2 H+ + Pantetheine 4'-phosphate + Apoprotein  (cytosol)
   Genes: Shewanella_hanedai_NWS_MAG_00004__testmultiplegenomes.RAST.CDS.225

12. CoA apo acyl carrier protein pantetheinephosphotransferase (R_rxn06023), EC 2.7.8.-, 2.7.8.7
   CoA + Apoprotein <-> Adenosine 3',5'-bisphosphate + ACP  (cytosol)
   Genes: Shewanella_hanedai_NWS_MAG_00004__testmultiplegenomes.RAST.CDS.831

Genes: Shewanella_hanedai_NWS_MAG_00004__testmultiplegenomes.RAST.CDS.2136, Shewanella_hanedai_NWS_MAG_00004__testmultiplegenomes.RAST.CDS.2079, Shewanella_hanedai_NWS_MAG_00004__testmultiplegenomes.RAST.CDS.2584, Shewanella_hanedai_NWS_MAG_00004__testmultiplegenomes.RAST.CDS.2111, Shewanella_hanedai_NWS_MAG_00004__testmultiplegenomes.RAST.CDS.2700, Shewanella_hanedai_NWS_MAG_00004__testmultiplegenomes.RAST.CDS.739, Shewanella_hanedai_NWS_MAG_00004__testmultiplegenomes.RAST.CDS.2578, Shewanella_hanedai_NWS_MAG_00004__testmultiplegenomes.RAST.CDS.1504, Shewanella_hanedai_NWS_MAG_00004__testmultiplegenomes.RAST.CDS.225, Shewanella_hanedai_NWS_MAG_00004__testmultiplegenomes.RAST.CDS.831